Organism: Boechera stricta
Source: PlantRegMap
Method: promoter scan with the factor's binding motif, no further support

Genes with the motif in their promoter (968):
Bostr.0124s0066, Bostr.0124s0089, Bostr.0124s0110, Bostr.0124s0117, Bostr.0124s0118, Bostr.0124s0119, Bostr.0124s0147, Bostr.0124s0164, Bostr.0124s0171, Bostr.0124s0197, Bostr.0556s0047, Bostr.0556s0116, Bostr.0556s0154, Bostr.0556s0168, Bostr.0556s0207, Bostr.0556s0290, Bostr.0556s0317, Bostr.0556s0358, Bostr.0556s0413, Bostr.0556s0424, Bostr.0556s0542, Bostr.0556s0645, Bostr.0556s0687, Bostr.0556s0701, Bostr.0556s0784,
Bostr.0568s0023, Bostr.0568s0024, Bostr.0568s0066, Bostr.0568s0073, Bostr.0568s0088, Bostr.0568s0116, Bostr.0568s0137, Bostr.0568s0171, Bostr.0568s0228, Bostr.0568s0231, Bostr.0568s0319, Bostr.0568s0373, Bostr.0568s0456, Bostr.0568s0504, Bostr.0568s0557, Bostr.0597s0070, Bostr.0597s0102, Bostr.0597s0111, Bostr.0597s0112, Bostr.0597s0115, Bostr.0597s0153, Bostr.0597s0170, Bostr.0697s0054, Bostr.0697s0086, Bostr.0697s0117,
Bostr.10040s0019, Bostr.10040s0037, Bostr.10040s0098, Bostr.10040s0112, Bostr.10040s0131, Bostr.10040s0193, Bostr.10040s0201, Bostr.10040s0204, Bostr.10040s0224, Bostr.10040s0238, Bostr.10040s0242, Bostr.10040s0249, Bostr.10040s0270, Bostr.10040s0276, Bostr.10040s0292, Bostr.10040s0297, Bostr.10040s0298, Bostr.10040s0327, Bostr.10058s0028, Bostr.10058s0045, Bostr.10058s0053, Bostr.10064s0004, Bostr.10064s0010, Bostr.10064s0019, Bostr.10064s0020,
Bostr.10064s0021, Bostr.10064s0056, Bostr.10064s0059, Bostr.10180s0004, Bostr.10199s0044, Bostr.10199s0053, Bostr.10199s0065, Bostr.10199s0068, Bostr.10199s0106, Bostr.10199s0110, Bostr.10199s0112, Bostr.10199s0127, Bostr.10199s0155, Bostr.10273s0003, Bostr.10273s0010, Bostr.10273s0041, Bostr.10273s0133, Bostr.10273s0156, Bostr.10273s0175, Bostr.10273s0204, Bostr.10273s0233, Bostr.10273s0265, Bostr.10273s0277, Bostr.10273s0298, Bostr.10273s0451,
Bostr.10273s0468, Bostr.10273s0479, Bostr.10399s0001, Bostr.1040s0054, Bostr.10689s0027, Bostr.10689s0056, Bostr.10689s0092, Bostr.10689s0099, Bostr.10689s0107, Bostr.11568s0048, Bostr.1166s0002, Bostr.1166s0003, Bostr.11793s0110, Bostr.11793s0127, Bostr.12302s0023, Bostr.12302s0042, Bostr.12302s0055, Bostr.12302s0063, Bostr.12302s0074, Bostr.12302s0090, Bostr.12302s0093, Bostr.12302s0098, Bostr.12481s0001, Bostr.12587s0003, Bostr.12645s0007,
Bostr.12659s0001, Bostr.12659s0034, Bostr.12659s0104, Bostr.12659s0109, Bostr.12659s0176, Bostr.12659s0183, Bostr.12659s0253, Bostr.12659s0257, Bostr.12659s0341, Bostr.12659s0365, Bostr.12722s0003, Bostr.12722s0026, Bostr.13083s0023, Bostr.13083s0047, Bostr.13083s0056, Bostr.13083s0059, Bostr.13129s0009, Bostr.13129s0032, Bostr.13129s0040, Bostr.13129s0064, Bostr.13129s0143, Bostr.13129s0155, Bostr.13129s0265, Bostr.13129s0273, Bostr.13129s0291,
Bostr.13129s0338, Bostr.13129s0343, Bostr.13129s0357, Bostr.13129s0372, Bostr.13129s0460, Bostr.13129s0472, Bostr.13158s0042, Bostr.13158s0089, Bostr.13158s0158, Bostr.13158s0243, Bostr.13158s0246, Bostr.13158s0335, Bostr.13175s0028, Bostr.13175s0087, Bostr.13189s0001, Bostr.13208s0007, Bostr.13208s0009, Bostr.13208s0011, Bostr.13404s0003, Bostr.13404s0004, Bostr.13404s0007, Bostr.13404s0038, Bostr.13404s0081, Bostr.13671s0004, Bostr.13671s0008,
Bostr.13671s0047, Bostr.13671s0054, Bostr.13671s0064, Bostr.13671s0065, Bostr.13671s0084, Bostr.13671s0128, Bostr.13671s0155, Bostr.13671s0158, Bostr.13671s0175, Bostr.13671s0237, Bostr.13671s0254, Bostr.13671s0277, Bostr.13671s0290, Bostr.13671s0295, Bostr.13671s0306, Bostr.13671s0324, Bostr.13671s0349, Bostr.13671s0359, Bostr.13671s0387, Bostr.13671s0430, Bostr.13671s0446, Bostr.13671s0448, Bostr.13671s0449, Bostr.13671s0452, Bostr.13671s0461,
Bostr.13671s0483, Bostr.14319s0001, Bostr.14419s0001, Bostr.14419s0014, Bostr.14419s0015, Bostr.14419s0023, Bostr.14419s0026, Bostr.14547s0022, Bostr.1460s0002, Bostr.1460s0021, Bostr.1460s0104, Bostr.1460s0117, Bostr.1460s0122, Bostr.1460s0171, Bostr.14612s0001, Bostr.14712s0001, Bostr.15654s0015, Bostr.15654s0016, Bostr.15654s0017, Bostr.15654s0018, Bostr.15697s0068, Bostr.15697s0109, Bostr.15697s0161, Bostr.15697s0175, Bostr.15697s0186,
Bostr.15697s0187, Bostr.15697s0227, Bostr.15697s0260, Bostr.15697s0349, Bostr.15697s0359, Bostr.15697s0428, Bostr.15697s0439, Bostr.15697s0458, Bostr.15774s0003, Bostr.15774s0045, Bostr.15774s0136, Bostr.15774s0142, Bostr.15774s0259, Bostr.15774s0284, Bostr.15774s0293, Bostr.16327s0003, Bostr.16335s0026, Bostr.16335s0046, Bostr.16335s0055, Bostr.16335s0061, Bostr.16335s0067, Bostr.17056s0001, Bostr.17364s0002, Bostr.17584s0005, Bostr.17584s0023,
Bostr.17586s0001, Bostr.1774s0004, Bostr.1774s0016, Bostr.17775s0018, Bostr.17775s0022, Bostr.17775s0032, Bostr.18351s0044, Bostr.18351s0048, Bostr.18351s0066, Bostr.18351s0076, Bostr.18351s0121, Bostr.18351s0176, Bostr.18351s0182, Bostr.18351s0224, Bostr.18351s0257, Bostr.18351s0301, Bostr.18351s0359, Bostr.18351s0386, Bostr.18351s0387, Bostr.18351s0411, Bostr.18351s0426, Bostr.18351s0433, Bostr.18351s0441, Bostr.18473s0045, Bostr.18473s0055,
Bostr.18473s0168, Bostr.18473s0185, Bostr.18473s0206, Bostr.18473s0225, Bostr.18473s0238, Bostr.18473s0295, Bostr.18473s0298, Bostr.18473s0311, Bostr.18473s0328, Bostr.18473s0362, Bostr.18473s0378, Bostr.18473s0383, Bostr.18473s0391, Bostr.18606s0001, Bostr.19046s0013, Bostr.19046s0016, Bostr.19046s0024, Bostr.19236s0001, Bostr.19424s0005, Bostr.19424s0014, Bostr.19424s0028, Bostr.19424s0041, Bostr.19424s0052, Bostr.19424s0074, Bostr.19424s0109,
Bostr.19424s0147, Bostr.19424s0154, Bostr.19424s0180, Bostr.19424s0219, Bostr.19424s0250, Bostr.19424s0299, Bostr.19424s0311, Bostr.19424s0344, Bostr.19424s0346, Bostr.19424s0359, Bostr.19424s0450, Bostr.19424s0462, Bostr.19424s0502, Bostr.19424s0507, Bostr.19424s0539, Bostr.19424s0603, Bostr.19424s0612, Bostr.19424s0642, Bostr.19424s0677, Bostr.19424s0709, Bostr.19424s0842, Bostr.19424s0853, Bostr.19424s0872, Bostr.19424s0878, Bostr.19424s0948,
Bostr.19424s1021, Bostr.19424s1022, Bostr.19424s1055, Bostr.19424s1056, Bostr.19424s1058, Bostr.19424s1077, Bostr.19424s1078, Bostr.19424s1079, Bostr.19424s1088, Bostr.19424s1098, Bostr.19424s1115, Bostr.19424s1123, Bostr.19424s1132, Bostr.19424s1133, Bostr.19427s0039, Bostr.20055s0038, Bostr.20055s0105, Bostr.20129s0001, Bostr.20129s0062, Bostr.20129s0151, Bostr.20129s0154, Bostr.20129s0158, Bostr.20129s0159, Bostr.20129s0161, Bostr.20129s0216,
Bostr.20129s0297, Bostr.20129s0313, Bostr.20129s0349, Bostr.20129s0354, Bostr.20129s0355, Bostr.20129s0359, Bostr.20129s0366, Bostr.20129s0374, Bostr.20129s0390, Bostr.20129s0432, Bostr.20129s0455, Bostr.20129s0465, Bostr.20129s0504, Bostr.20217s0001, Bostr.2021s0051, Bostr.2021s0054, Bostr.2021s0071, Bostr.2021s0087, Bostr.2021s0095, Bostr.20311s0002, Bostr.20332s0005, Bostr.20505s0040, Bostr.20505s0041, Bostr.20505s0049, Bostr.20505s0056,
Bostr.20505s0085, Bostr.20505s0088, Bostr.20505s0108, Bostr.20505s0109, Bostr.20505s0117, Bostr.20505s0138, Bostr.20505s0152, Bostr.20903s0081, Bostr.20903s0155, Bostr.20903s0160, Bostr.21132s0003, Bostr.21132s0004, Bostr.21132s0013, Bostr.2128s0008, Bostr.2128s0047, Bostr.2128s0056, Bostr.2128s0081, Bostr.2128s0084, Bostr.2128s0108, Bostr.2128s0114, Bostr.2128s0151, Bostr.21554s0015, Bostr.21554s0017, Bostr.21554s0018, Bostr.21879s0001,
Bostr.21996s0001, Bostr.2199s0021, Bostr.22157s0022, Bostr.22157s0044, Bostr.22157s0063, Bostr.22157s0114, Bostr.22157s0117, Bostr.22252s0038, Bostr.22252s0076, Bostr.22252s0139, Bostr.22252s0142, Bostr.22252s0155, Bostr.22252s0161, Bostr.22252s0188, Bostr.22252s0204, Bostr.22252s0267, Bostr.22252s0285, Bostr.22252s0314, Bostr.22252s0327, Bostr.22252s0357, Bostr.22252s0369, Bostr.22495s0006, Bostr.22495s0009, Bostr.23300s0001, Bostr.23568s0001,
Bostr.23794s0031, Bostr.23794s0078, Bostr.23794s0086, Bostr.23794s0243, Bostr.23794s0247, Bostr.23794s0306, Bostr.23794s0307, Bostr.23794s0311, Bostr.23794s0322, Bostr.23794s0323, Bostr.23794s0369, Bostr.23794s0439, Bostr.23794s0451, Bostr.23794s0553, Bostr.23794s0601, Bostr.23794s0602, Bostr.23794s0617, Bostr.23794s0678, Bostr.23794s0699, Bostr.23794s0718, Bostr.23794s0798, Bostr.23794s0819, Bostr.23794s0826, Bostr.2392s0002, Bostr.2392s0011,
Bostr.2392s0019, Bostr.2392s0057, Bostr.2392s0058, Bostr.2392s0059, Bostr.24145s0001, Bostr.24281s0001, Bostr.24399s0066, Bostr.24513s0004, Bostr.24513s0031, Bostr.24513s0064, Bostr.24513s0083, Bostr.24513s0091, Bostr.24513s0148, Bostr.24513s0185, Bostr.24513s0202, Bostr.24513s0203, Bostr.24513s0208, Bostr.25219s0036, Bostr.25219s0074, Bostr.25219s0084, Bostr.25219s0099, Bostr.25219s0151, Bostr.25219s0164, Bostr.25219s0165, Bostr.25219s0255,
Bostr.25219s0297, Bostr.25219s0355, Bostr.25219s0421, Bostr.25219s0440, Bostr.25375s0035, Bostr.25453s0001, Bostr.25463s0005, Bostr.25463s0025, Bostr.25463s0076, Bostr.25463s0120, Bostr.25463s0147, Bostr.25463s0176, Bostr.25463s0198, Bostr.25463s0236, Bostr.25463s0265, Bostr.25463s0316, Bostr.25463s0350, Bostr.25463s0356, Bostr.25463s0374, Bostr.25463s0387, Bostr.25463s0397, Bostr.25494s0031, Bostr.25494s0032, Bostr.25494s0055, Bostr.25542s0011,
Bostr.25542s0121, Bostr.25542s0126, Bostr.25542s0128, Bostr.25542s0143, Bostr.25542s0171, Bostr.25542s0192, Bostr.25570s0008, Bostr.2570s0012, Bostr.2570s0013, Bostr.2570s0034, Bostr.2570s0053, Bostr.2570s0066, Bostr.2570s0071, Bostr.2570s0081, Bostr.2570s0102, Bostr.2570s0125, Bostr.2570s0186, Bostr.2570s0220, Bostr.2570s0228, Bostr.2570s0241, Bostr.2570s0304, Bostr.2570s0322, Bostr.2590s0001, Bostr.25993s0038, Bostr.25993s0086,
Bostr.25993s0150, Bostr.25993s0271, Bostr.25993s0280, Bostr.25993s0295, Bostr.25993s0354, Bostr.25993s0361, Bostr.25993s0392, Bostr.25993s0395, Bostr.25993s0433, Bostr.25993s0461, Bostr.25993s0480, Bostr.25993s0484, Bostr.25993s0555, Bostr.25993s0565, Bostr.25993s0566, Bostr.25993s0603, Bostr.2618s0006, Bostr.26326s0010, Bostr.26326s0026, Bostr.26326s0055, Bostr.26326s0101, Bostr.26326s0102, Bostr.26326s0128, Bostr.26326s0131, Bostr.26326s0136,
Bostr.26326s0139, Bostr.26326s0156, Bostr.26326s0178, Bostr.2647s0002, Bostr.26527s0008, Bostr.26527s0016, Bostr.26527s0040, Bostr.26527s0041, Bostr.26527s0045, Bostr.26527s0100, Bostr.26527s0119, Bostr.26527s0128, Bostr.26527s0169, Bostr.26527s0185, Bostr.26527s0199, Bostr.26527s0222, Bostr.26527s0231, Bostr.26527s0249, Bostr.26527s0260, Bostr.26527s0263, Bostr.26527s0271, Bostr.26527s0324, Bostr.26527s0353, Bostr.26527s0373, Bostr.26527s0374,
Bostr.26527s0424, Bostr.26527s0442, Bostr.26527s0446, Bostr.26675s0018, Bostr.26675s0039, Bostr.26675s0045, Bostr.26675s0047, Bostr.26675s0048, Bostr.26675s0062, Bostr.26675s0069, Bostr.26675s0073, Bostr.26675s0074, Bostr.26675s0103, Bostr.26675s0110, Bostr.26675s0183, Bostr.26675s0202, Bostr.26675s0226, Bostr.26675s0249, Bostr.26675s0288, Bostr.26675s0320, Bostr.26675s0329, Bostr.26675s0436, Bostr.26675s0446, Bostr.26833s0015, Bostr.26833s0029,
Bostr.26833s0032, Bostr.26833s0033, Bostr.26833s0058, Bostr.26833s0059, Bostr.26833s0103, Bostr.26833s0116, Bostr.26833s0136, Bostr.26833s0162, Bostr.26833s0166, Bostr.26833s0172, Bostr.26833s0191, Bostr.26833s0217, Bostr.26833s0226, Bostr.26833s0227, Bostr.26833s0234, Bostr.26833s0252, Bostr.26833s0284, Bostr.26833s0285, Bostr.26833s0289, Bostr.26833s0304, Bostr.26833s0307, Bostr.26833s0364, Bostr.26833s0407, Bostr.26833s0453, Bostr.26833s0484,
Bostr.26833s0485, Bostr.26833s0486, Bostr.26833s0667, Bostr.26833s0679, Bostr.26833s0724, Bostr.26833s0749, Bostr.26833s0759, Bostr.26833s0795, Bostr.26833s0810, Bostr.26833s0817, Bostr.26833s0837, Bostr.26833s0874, Bostr.26833s0881, Bostr.26833s0913, Bostr.26833s0952, Bostr.26959s0067, Bostr.26959s0106, Bostr.26959s0134, Bostr.26959s0208, Bostr.26959s0260, Bostr.26959s0357, Bostr.26959s0370, Bostr.26959s0403, Bostr.26959s0413, Bostr.27840s0001,
Bostr.27895s0059, Bostr.27895s0088, Bostr.27895s0094, Bostr.27895s0109, Bostr.27895s0141, Bostr.27895s0148, Bostr.27895s0149, Bostr.27991s0018, Bostr.27991s0060, Bostr.27991s0160, Bostr.27991s0198, Bostr.28243s0029, Bostr.28243s0032, Bostr.28243s0035, Bostr.28625s0080, Bostr.28625s0086, Bostr.28625s0087, Bostr.28625s0142, Bostr.28625s0157, Bostr.28625s0171, Bostr.28625s0284, Bostr.28625s0324, Bostr.28794s0017, Bostr.28794s0024, Bostr.2902s0095,
Bostr.2902s0099, Bostr.2902s0205, Bostr.2902s0233, Bostr.2902s0276, Bostr.2902s0337, Bostr.2902s0356, Bostr.2902s0376, Bostr.29044s0057, Bostr.29044s0073, Bostr.29044s0095, Bostr.29044s0111, Bostr.29223s0012, Bostr.29223s0029, Bostr.29223s0050, Bostr.29223s0067, Bostr.29223s0084, Bostr.29223s0091, Bostr.29223s0093, Bostr.29223s0107, Bostr.29223s0131, Bostr.29223s0206, Bostr.29246s0012, Bostr.29505s0011, Bostr.29514s0003, Bostr.29514s0004,
Bostr.29514s0010, Bostr.29514s0021, Bostr.29514s0027, Bostr.29827s0027, Bostr.29827s0028, Bostr.29827s0038, Bostr.29827s0157, Bostr.29827s0180, Bostr.29827s0208, Bostr.29827s0242, Bostr.29827s0295, Bostr.2983s0015, Bostr.2983s0016, Bostr.2983s0017, Bostr.2983s0039, Bostr.2983s0058, Bostr.2983s0080, Bostr.2983s0081, Bostr.2983s0139, Bostr.30009s0001, Bostr.30057s0007, Bostr.30057s0008, Bostr.30057s0082, Bostr.30222s0001, Bostr.30275s0013,
Bostr.30275s0129, Bostr.30275s0143, Bostr.30275s0196, Bostr.30275s0327, Bostr.30275s0328, Bostr.30275s0394, Bostr.30275s0427, Bostr.30275s0453, Bostr.3053s0003, Bostr.3053s0019, Bostr.3127s0002, Bostr.3148s0001, Bostr.3148s0009, Bostr.3148s0027, Bostr.3148s0035, Bostr.3148s0103, Bostr.3148s0106, Bostr.3148s0126, Bostr.3148s0130, Bostr.3148s0142, Bostr.3148s0201, Bostr.3148s0225, Bostr.3148s0268, Bostr.3148s0271, Bostr.3288s0039,
Bostr.3288s0041, Bostr.3288s0043, Bostr.3288s0052, Bostr.3288s0053, Bostr.3288s0067, Bostr.3288s0123, Bostr.3288s0168, Bostr.3288s0169, Bostr.3288s0208, Bostr.3359s0006, Bostr.3359s0011, Bostr.3359s0012, Bostr.3359s0015, Bostr.3359s0021, Bostr.3359s0107, Bostr.3359s0125, Bostr.3359s0146, Bostr.3359s0148, Bostr.3359s0165, Bostr.3640s0010, Bostr.3640s0158, Bostr.3640s0163, Bostr.3751s0023, Bostr.3877s0056, Bostr.3877s0059,
Bostr.4824s0010, Bostr.4824s0050, Bostr.5022s0050, Bostr.5022s0053, Bostr.5022s0054, Bostr.5022s0110, Bostr.5022s0127, Bostr.5022s0131, Bostr.5022s0155, Bostr.5224s0011, Bostr.5224s0021, Bostr.5325s0042, Bostr.5325s0063, Bostr.5325s0077, Bostr.5325s0091, Bostr.5325s0095, Bostr.5325s0111, Bostr.5325s0113, Bostr.5325s0114, Bostr.5325s0118, Bostr.5342s0019, Bostr.5342s0020, Bostr.5763s0026, Bostr.5763s0049, Bostr.5763s0050,
Bostr.6192s0004, Bostr.6192s0006, Bostr.6251s0010, Bostr.6251s0083, Bostr.6251s0120, Bostr.6251s0133, Bostr.6251s0135, Bostr.6251s0138, Bostr.6251s0139, Bostr.6251s0151, Bostr.6251s0153, Bostr.6758s0057, Bostr.6758s0065, Bostr.6769s0004, Bostr.6864s0016, Bostr.6864s0066, Bostr.6864s0069, Bostr.6864s0160, Bostr.6864s0180, Bostr.6864s0200, Bostr.6864s0219, Bostr.6864s0232, Bostr.6864s0237, Bostr.6864s0253, Bostr.6864s0259,
Bostr.6864s0267, Bostr.7128s0007, Bostr.7128s0010, Bostr.7128s0040, Bostr.7128s0044, Bostr.7128s0053, Bostr.7128s0060, Bostr.7128s0074, Bostr.7128s0092, Bostr.7128s0118, Bostr.7128s0122, Bostr.7128s0141, Bostr.7128s0180, Bostr.7128s0193, Bostr.7128s0197, Bostr.7128s0218, Bostr.7128s0219, Bostr.7128s0222, Bostr.7128s0231, Bostr.7128s0251, Bostr.7128s0258, Bostr.7128s0260, Bostr.7128s0262, Bostr.7128s0351, Bostr.7128s0355,
Bostr.7128s0356, Bostr.7128s0368, Bostr.7128s0395, Bostr.7128s0461, Bostr.7128s0482, Bostr.7128s0483, Bostr.7128s0496, Bostr.7128s0499, Bostr.7128s0508, Bostr.7128s0517, Bostr.7128s0522, Bostr.7128s0553, Bostr.7128s0562, Bostr.7128s0564, Bostr.7128s0568, Bostr.7128s0581, Bostr.7128s0602, Bostr.7128s0638, Bostr.7128s0649, Bostr.7128s0651, Bostr.7128s0652, Bostr.7128s0679, Bostr.7128s0682, Bostr.7182s0001, Bostr.7199s0005,
Bostr.7200s0002, Bostr.7200s0013, Bostr.7200s0106, Bostr.7200s0150, Bostr.7200s0177, Bostr.7200s0180, Bostr.7305s0028, Bostr.7305s0067, Bostr.7305s0073, Bostr.7339s0001, Bostr.7365s0063, Bostr.7867s0051, Bostr.7867s0095, Bostr.7867s0125, Bostr.7867s0147, Bostr.7867s0171, Bostr.7867s0235, Bostr.7867s0247, Bostr.7867s0248, Bostr.7867s0282, Bostr.7867s0435, Bostr.7867s0450, Bostr.7867s0512, Bostr.7867s0580, Bostr.7867s0609,
Bostr.7867s0612, Bostr.7867s0701, Bostr.7867s0735, Bostr.7867s0751, Bostr.7867s0814, Bostr.7867s0872, Bostr.7867s0915, Bostr.7867s0920, Bostr.7867s0922, Bostr.7867s1008, Bostr.7867s1010, Bostr.7867s1036, Bostr.7867s1054, Bostr.7867s1117, Bostr.7867s1148, Bostr.7867s1192, Bostr.7867s1199, Bostr.7867s1281, Bostr.7867s1342, Bostr.7867s1343, Bostr.7867s1348, Bostr.7867s1406, Bostr.7867s1408, Bostr.7867s1411, Bostr.7867s1412,
Bostr.7867s1463, Bostr.7867s1465, Bostr.7867s1473, Bostr.7867s1474, Bostr.7867s1492, Bostr.7867s1528, Bostr.7867s1532, Bostr.7867s1536, Bostr.7867s1566, Bostr.7867s1567, Bostr.7867s1577, Bostr.7867s1581, Bostr.7867s1583, Bostr.7903s0002, Bostr.7903s0028, Bostr.7903s0030, Bostr.7903s0053, Bostr.7903s0062, Bostr.7903s0069, Bostr.7903s0076, Bostr.7903s0097, Bostr.7903s0107, Bostr.7903s0152, Bostr.8169s0024, Bostr.8169s0029,
Bostr.8169s0050, Bostr.8169s0052, Bostr.8169s0055, Bostr.8819s0022, Bostr.8819s0050, Bostr.8819s0162, Bostr.9345s0001, Bostr.9345s0013, Bostr.9345s0026, Bostr.9345s0068, Bostr.9544s0001, Bostr.9600s0021, Bostr.9638s0020, Bostr.9638s0035, Bostr.9638s0082, Bostr.9638s0124, Bostr.9686s0005, Bostr.9741s0009

Regulon: Bostr.20903s0103 targets
